A KEGG organism pathway
Organism: Fretibacter rubidus (Prokaryotes > Bacteria > Alphaproteobacteria > Fretibacter)
Derived from the reference map by orthology, which does not show that the pathway is active here.
Only part of this genome's gene assignments is listed here.

Reactions:
D-Glucose 1-phosphate => UDP-glucose. UTP + D-Glucose 1-phosphate <=> Diphosphate + UDP-glucose (R00289, EC 2.7.7.9). Catalysed by UTP--glucose-1-phosphate uridylyltransferase: galU (AB6B37_01790).
D-Glucose 6-phosphate <=> D-Fructose 6-phosphate (R00771, EC 5.3.1.9). Catalysed by glucose-6-phosphate isomerase: pgi (AB6B37_01685).
alpha,alpha'-Trehalose 6-phosphate => alpha,alpha-Trehalose. alpha,alpha'-Trehalose 6-phosphate + H2O <=> alpha,alpha-Trehalose + Orthophosphate (R02778, EC 3.1.3.12). Catalysed by trehalose 6-phosphate phosphatase: otsB (AB6B37_07195).
Cellobiose => D-Glucose. Cellobiose + H2O <=> 2 D-Glucose (R00306, EC 3.2.1.21). Catalysed by beta-glucosidase: AB6B37_11390.
Cellodextrin => Cellobiose + D-Glucose. Cellodextrin + (n-2) H2O <=> (n-2) D-Glucose + Cellobiose (R02887, EC 3.2.1.21). Catalysed by beta-glucosidase: AB6B37_11390.
beta-D-Glucoside => D-Glucose. beta-D-Glucoside + H2O <=> D-Glucose + ROH (R03527, EC 3.2.1.21). Catalysed by beta-glucosidase: AB6B37_11390.

The pathway described above: Starch and sucrose metabolism - Fretibacter rubidus
KEGG pathway frb00500
Class: Metabolism > Carbohydrate metabolism
